Sulfur Metabolism (SMP0423145)

Organism: Parabacteroides sp. 20_3
Category: Metabolite Pathway / Metabolic
Propagated by homology from SMP0000939

Description:
The sulfur metabolism pathway starts in three possible ways. The first is the uptake of sulfate through an active transport reaction via a sulfate transport system containing an ATP-binding protein which hydrolyses ATP. Sulfate is converted by the sulfate adenylyltransferase enzymatic complex to adenosine phosphosulfate through the addition of adenine from a molecule of ATP, along with one phosphate group. Adenosine phosphosulfate is further converted to phoaphoadenosine phosphosulfate through an ATP hydrolysis and dehydrogenation reaction by the adenylyl-sulfate kinase. Phoaphoadenosine phosphosulfate is finally dehydrogenated and converted to sulfite by phosphoadenosine phosphosulfate reductase. This reaction requires magnesium, and adenosine 3',5'-diphosphate is the bi-product. A thioredoxin is also oxidized. Sulfite can also be produced from the dehydrogenation of cyanide along with the conversion of thiosulfate to thiocyanate by the thiosulfate sulfurtransferase enzymatic complex. Sulfite next undergoes a series of reactions that lead to the production of pyruvic acid, which is a precursor for pathways such as gluconeogenesis. The first reaction in this series is the conversion of sulfite to hydrogen sulfide through hygrogenation and the deoxygenation of sulfite to form a water molecule. The reaction is catalyzed by the sulfite reductase [NADPH] flavoprotein alpha and beta components. Siroheme, 4Fe-4S, flavin mononucleotide, and FAD function as cofactors or prosthetic groups. Hydrogen sulfide next undergoes dehydrogenation in a reversible reaction to form L-Cysteine and acetic acid, via the cysteine synthase complex and the coenzyme pyridoxal 5'-phosphate. L-Cysteine is dehydrogenated and converted to 2-aminoacrylic acid (a bronsted acid) and hydrogen sulfide(which may be reused) by a larger enzymatic complex composed of cysteine synthase A/B, protein malY, cystathionine-β-lyase, and tryptophanase, along with the coenzyme pyridoxal 5'-phosphate. 2-aminoacrylic acid isomerizes to 2-iminopropanoate, which along with a water molecule and a hydrogen ion is lastly converted to pyruvic acid and ammonium in a spontaneous fashion. The second possible initial starting point for sulfur metabolism is the import of taurine(an alternate sulfur source) into the cytoplasm via the taurine ABC transporter complex. Taurine, oxoglutaric acid, and oxygen are converted to sulfite by the alpha-ketoglutarate-dependent taurine dioxygenase. Carbon dioxide, succinic acid, and aminoacetaldehyde are bi-products of this reaction. Sulfite next enters pyruvic acid synthesis as already described. The third variant of sulfur metabolism starts with the import of an alkyl sulfate into the cytoplasm via an aliphatic sulfonate ABC transporter complex which hydrolyses ATP. The alkyl sulfate is dehydrogenated and along with oxygen is converted to sulfite and an aldehyde by the FMNH2-dependent alkanesulfonate monooxygenase enzyme. Water and flavin mononucleotide(which is used in a subsequent reaction as a prosthetic group) are also produced. Sulfite is next converted to pyruvic acid by the process already described.

Reactions among these elements:
1. 2-Aminoacrylic acid => 2-iminopropanoate
2. 2-iminopropanoate + Water + Hydrogen Ion => Ammonium + Pyruvic acid
3. O-Acetylserine + Hydrogen sulfide => Hydrogen Ion + Acetic acid + L-Cysteine; catalyst: cysteine synthase
4. O-Acetylserine => Hydrogen Ion + Acetic acid + L-Cysteine; catalyst: cysteine synthase
5. Adenosine triphosphate + Adenosine phosphosulfate => Adenosine diphosphate + Phosphoadenosine phosphosulfate; catalyst: Adenylyl-sulfate kinase

Compounds and other labels in the diagram:
2-Aminoacrylic acid; 2-iminopropanoate; 4Fe-4S; Acetic acid; Acetylhomoserine; Adenosine 3',5'-diphosphate; Adenosine phosphosulfate; alkylsulfonate; Aminoacetaldehyde; Ammonium; an aldehyde; Cyanide; Disulfide ; FAD; Flavin Mononucleotide; FMNH2; Hydrogen sulfide; L-Cysteine; Magnesium; NADP; NADPH; O-Acetylserine; oxidized thioredoxin ; Oxoglutaric acid; Phosphoadenosine phosphosulfate; Protein; Pyridine; Pyridoxal 5'-phosphate; Pyruvic acid; reduced thioredoxin; Siroheme; Succinic acid; Sulfate; Sulfite; Taurine; Thiocyanate; Thiosulfate